MapMan bin: Phytohormone action > abscisic acid > transport > abscisic acid transporter (AIT)
Species: Chenopodium quinoa
Database: MapMan bin assignment (MapMan store resource 546)
Identifier: 11.1.4.1
Parent bin: Phytohormone action > abscisic acid > transport

Genes assigned to this bin (1):
- aur62026450-ra
